Nucleotide Salvage Pathway in Brachybacterium squillarum M 6 3
Subsystem of EMBL GEMs Brachybacterium squillarum M 6 3, a genome-scale metabolic model of Brachybacterium squillarum M 6 3. It holds 85 reactions and 45 genes.
The model file names no subsystems; reactions are grouped by the subsystem or pathway that their identifiers have in BiGG, VMH, KEGG or MetaCyc, so a group may be only a fragment of its pathway.

1. Adenosine deaminase, EC 3.5.4.4
   Adenosine + H+ + H2O => Inosine + Ammonium  (cytosol)
   Genes: WP_010532550.1 or WP_010532877.1

2. Purine-nucleoside phosphorylase (Inosine), EC 2.4.2.15
   Inosine + Phosphate <=> Hypoxanthine + Alpha-D-Ribose 1-phosphate  (cytosol)
   Genes: WP_010534219.1 or WP_010535139.1

3. Hypoxanthine phosphoribosyltransferase (Hypoxanthine), EC 2.4.2.8
   Hypoxanthine + 5-Phospho-alpha-D-ribose 1-diphosphate => IMP + Diphosphate  (cytosol)
   Genes: WP_010534252.1 or WP_010535230.1

4. Purine-nucleoside phosphorylase (Deoxyinosine), EC 2.4.2.4
   Deoxyinosine + Phosphate <=> 2-Deoxy-D-ribose 1-phosphate + Hypoxanthine  (cytosol)
   Genes: WP_010534219.1 or WP_010535139.1

5. Deoxyuridine phosphorylase, EC 2.4.2.4
   Deoxyuridine + Phosphate <=> 2-Deoxy-D-ribose 1-phosphate + Uracil  (cytosol)

6. Purine-nucleoside phosphorylase (Deoxyadenosine), EC 2.4.2.1
   Deoxyadenosine + Phosphate <=> 2-Deoxy-D-ribose 1-phosphate + Adenine  (cytosol)
   Genes: WP_010534219.1 or WP_010535139.1

7. Purine-nucleoside phosphorylase (Deoxyguanosine), EC 2.4.2.4
   Deoxyguanosine + Phosphate <=> 2-Deoxy-D-ribose 1-phosphate + Guanine  (cytosol)
   Genes: WP_010534219.1 or WP_010535139.1

8. Thymidine phosphorylase, EC 2.4.2.4
   Phosphate + Thymidine <=> 2-Deoxy-D-ribose 1-phosphate + Thymine  (cytosol)
   Genes: WP_010535143.1

9. Guanine phosphoribosyltransferase, EC 2.4.2.8
   Guanine + 5-Phospho-alpha-D-ribose 1-diphosphate => GMP + Diphosphate  (cytosol)
   Genes: WP_010534252.1 or WP_010534365.1 or WP_010535230.1

10. Guanylate kinase (GMP:ATP), EC 2.7.4.8
   ATP + GMP <=> ADP + GDP  (cytosol)
   Genes: WP_010534448.1

11. Purine-nucleoside phosphorylase (Guanosine), EC 2.4.2.15
   Guanosine + Phosphate <=> Guanine + Alpha-D-Ribose 1-phosphate  (cytosol)
   Genes: WP_010534219.1 or WP_010535139.1

12. Purine-nucleoside phosphorylase (Adenosine), EC 2.4.2.1
   Adenosine + Phosphate <=> Adenine + Alpha-D-Ribose 1-phosphate  (cytosol)
   Genes: WP_010534219.1 or WP_010535139.1

13. Adenine phosphoribosyltransferase, EC 2.4.2.8
   Adenine + 5-Phospho-alpha-D-ribose 1-diphosphate => AMP + Diphosphate  (cytosol)
   Genes: WP_010534365.1

14. Purine-nucleoside phosphorylase (Xanthosine), EC 2.4.2.1
   Phosphate + Xanthosine <=> Alpha-D-Ribose 1-phosphate + Xanthine  (cytosol)
   Genes: WP_010534219.1 or WP_010535139.1

15. Xanthine phosphoribosyltransferase, EC 2.4.2.8
   5-Phospho-alpha-D-ribose 1-diphosphate + Xanthine => Diphosphate + Xanthosine 5'-phosphate  (cytosol)
   Genes: WP_010535230.1

16. 5'-nucleotidase (XMP), EC 3.1.3.5
   H2O + Xanthosine 5'-phosphate => Phosphate + Xanthosine  (cytosol)

17. Uracil phosphoribosyltransferase, EC 2.4.2.9
   5-Phospho-alpha-D-ribose 1-diphosphate + Uracil => Diphosphate + UMP  (cytosol)
   Genes: WP_010533458.1 or WP_010534440.1

18. 5'-nucleotidase (UMP), EC 3.1.3.5
   H2O + UMP => Phosphate + Uridine  (cytosol)
   Genes: WP_010534595.1

19. Uridine kinase  ATPUridine, EC 2.7.1.48
   ATP + Uridine => ADP + H+ + UMP  (cytosol)
   Genes: WP_010533600.1

20. UMP kinase, EC 2.7.4.4
   ATP + UMP <=> ADP + UDP  (cytosol)
   Genes: WP_010533980.1 or WP_010534261.1 or WP_010534501.1

21. Uridine kinase (GTP:Uridine), EC 2.7.1.48
   GTP + Uridine => GDP + H+ + UMP  (cytosol)
   Genes: WP_010533600.1

22. Adenylate kinase, EC 2.7.4.3
   AMP + ATP <=> 2 ADP  (cytosol)
   Genes: WP_010532509.1

23. Adentylate kinase (GTP), EC 2.7.4.4
   AMP + GTP <=> ADP + GDP  (cytosol)
   Genes: WP_010532509.1

24. Adenylate cyclase, EC 4.6.1.1
   ATP => CAMP + Diphosphate  (cytosol)
   Genes: WP_010532805.1 or WP_083837787.1

25. 3',5'-cyclic-nucleotide phosphodiesterase, EC 3.1.4.53
   CAMP + H2O => AMP + H+  (cytosol)
   Genes: WP_010533823.1

26. Adenosine kinase, EC 2.7.1.74
   Adenosine + ATP => ADP + AMP + H+  (cytosol)
   Genes: WP_010532509.1

27. Ap4A synthetase, EC 2.7.7
   2 ATP + H+ => P1,P4-Bis(5'-adenosyl) tetraphosphate + Diphosphate  (cytosol)
   Genes: WP_010534262.1

28. Ap4A hydrolase, EC 3.6.1.41
   P1,P4-Bis(5'-adenosyl) tetraphosphate + H2O => 2 ADP + 2 H+  (cytosol)

29. ATP amine hydrolysis (spontaneous), EC 3.5.4.18
   ATP + H+ + H2O => ITP + Ammonium  (cytosol)
   Genes: none (spontaneous)

30. Adentylate kinase (ITP)
   AMP + ITP <=> ADP + IDP  (cytosol)
   Genes: WP_010532509.1

31. Nucleoside-triphosphatase (ITP), EC 3.6.1.5
   H2O + ITP => H+ + IDP + Phosphate  (cytosol)
   Genes: WP_083837774.1

32. Nucleoside triphosphate pyrophosphorylase (itp), EC 3.6.1.8
   H2O + ITP => H+ + IMP + Diphosphate  (cytosol)
   Genes: WP_010534313.1 or WP_033195172.1

33. Cytosine deaminase, EC 3.5.4.1
   Cytosine + H+ + H2O => Ammonium + Uracil  (cytosol)
   Genes: WP_010533461.1

34. Cytidine deaminase, EC 3.5.4.5
   Cytidine + H+ + H2O => Ammonium + Uridine  (cytosol)
   Genes: WP_010535144.1

35. ATP:cytidine 5'-phosphotransferase, EC 2.7.1.48
   ATP + Cytidine => ADP + CMP + H+  (cytosol)
   Genes: WP_010533600.1

36. Cytidine kinase (GTP), EC 2.7.1.48
   Cytidine + GTP => CMP + GDP + H+  (cytosol)
   Genes: WP_010533600.1

37. Cytidylate kinase (CMP), EC 2.7.4.25
   ATP + CMP <=> ADP + CDP  (cytosol)
   Genes: WP_010534261.1 or WP_010534501.1

38. Nucleoside-diphosphate kinase (ATP:CDP), EC 2.7.4.6
   ATP + CDP <=> ADP + CTP  (cytosol)
   Genes: WP_010533953.1

39. Nucleoside-triphosphatase (CTP), EC 3.6.1.5
   CTP + H2O => CDP + H+ + Phosphate  (cytosol)
   Genes: WP_083837774.1

40. Ribonucleoside-diphosphate reductase (CDP), EC 1.17.4.1
   CDP + Reduced thioredoxin => DCDP + H2O + Oxidized thioredoxin  (cytosol)
   Genes: WP_010534370.1 or (WP_010532616.1 and WP_029362603.1)

41. Cytidylate kinase (dCMP), EC 2.7.4.25
   ATP + DCMP <=> ADP + DCDP  (cytosol)
   Genes: WP_010534501.1

42. Nucleoside-diphosphate kinase (ATP:dCDP), EC 2.7.4.6
   ATP + DCDP <=> ADP + DCTP  (cytosol)
   Genes: WP_010533953.1

43. DCTP deaminase, EC 3.5.4.13
   DCTP + H+ + H2O => DUTP + Ammonium  (cytosol)
   Genes: WP_010532660.1

44. DUTP diphosphatase, EC 3.6.1.23
   DUTP + H2O => DUMP + H+ + Diphosphate  (cytosol)
   Genes: WP_010534313.1 or WP_010534417.1

45. 5'-nucleotidase (dUMP), EC 3.1.3.89
   DUMP + H2O => Deoxyuridine + Phosphate  (cytosol)
   Genes: WP_010534595.1

46. Deoxyuridine kinase (ATP:Deoxyuridine), EC 2.7.1.21
   ATP + Deoxyuridine => ADP + DUMP + H+  (cytosol)
   Genes: WP_010534765.1 or WP_033195279.1

47. Thymidylate synthase, EC 2.1.1.45
   DUMP + 5,10-Methylenetetrahydrofolate => 7,8-Dihydrofolate + DTMP  (cytosol)
   Genes: WP_010532935.1

48. DTMP kinase, EC 2.7.4.9
   ATP + DTMP <=> ADP + DTDP  (cytosol)
   Genes: WP_010532726.1

49. Nucleoside-diphosphate kinase (ATP:dTDP), EC 2.7.4.6
   ATP + DTDP <=> ADP + DTTP  (cytosol)
   Genes: WP_010533953.1

50. Nucleoside triphosphate pyrophosphorylase (dttp), EC 3.6.1.19
   DTTP + H2O => DTMP + H+ + Diphosphate  (cytosol)
   Genes: WP_010534313.1

51. 5'-nucleotidase (dTMP), EC 3.1.3.89
   DTMP + H2O => Phosphate + Thymidine  (cytosol)
   Genes: WP_010534595.1

52. Thymidine kinase (ATP:thymidine), EC 2.7.1.21
   ATP + Thymidine => ADP + DTMP + H+  (cytosol)
   Genes: WP_010534765.1 or WP_033195279.1

53. Uridylate kinase (dUMP), EC 2.7.4.9
   ATP + DUMP <=> ADP + DUDP  (cytosol)
   Genes: WP_010532726.1 or WP_010534501.1

54. Nucleoside-diphosphate kinase (ATP:dUDP), EC 2.7.4.6
   ATP + DUDP <=> ADP + DUTP  (cytosol)
   Genes: WP_010533953.1

55. Nucleoside triphosphate pyrophosphorylase (dctp), EC 3.6.1.65
   DCTP + H2O => DCMP + H+ + Diphosphate  (cytosol)
   Genes: WP_010532966.1 or WP_010533526.1 or WP_010534313.1

56. Nucleoside triphosphate pyrophosphorylase (ctp), EC 3.6.1.8
   CTP + H2O => CMP + H+ + Diphosphate  (cytosol)
   Genes: WP_010532966.1 or WP_010533526.1 or WP_010534313.1

57. Ribonucleoside triphosphate reductase  CTP, EC 1.17.4.2
   CTP + Reduced thioredoxin => DCTP + H2O + Oxidized thioredoxin  (cytosol)
   Genes: WP_010532619.1

58. Deoxyadenosine deaminase, EC 3.5.4.4
   Deoxyadenosine + H+ + H2O => Deoxyinosine + Ammonium  (cytosol)
   Genes: WP_010532550.1

59. GTP diphosphohydrolase, EC 3.6.1.5
   GTP + 2 H2O => GMP + 2 H+ + 2 Phosphate  (cytosol)
   Genes: WP_010534366.1

60. GTP amine hydrolysis (spontaneous)
   GTP + H+ + H2O => Ammonium + XTP  (cytosol)
   Genes: none (spontaneous)

61. Nucleoside triphosphate pyrophosphorylase (xtp), EC 3.6.1.66
   H2O + XTP => H+ + Diphosphate + Xanthosine 5'-phosphate  (cytosol)
   Genes: WP_033195172.1

62. Guanylate cyclase, EC 4.6.1.2
   GTP => 3',5'-Cyclic GMP + Diphosphate  (cytosol)
   Genes: WP_010532805.1

63. 3',5'-cyclic-nucleotide phosphodiesterase, EC 3.1.4.35
   3',5'-Cyclic GMP + H2O => GMP + H+  (cytosol)
   Genes: WP_010533823.1

64. Nucleoside-diphosphate kinase (ATP:GDP), EC 2.7.4.6
   ATP + GDP <=> ADP + GTP  (cytosol)
   Genes: WP_010533953.1

65. Nucleoside-diphosphate kinase (ATP:UDP), EC 2.7.4.6
   ATP + UDP <=> ADP + UTP  (cytosol)
   Genes: WP_010533953.1

66. Nucleoside triphosphate pyrophosphorylase (utp), EC 3.6.1.8
   H2O + UTP => H+ + Diphosphate + UMP  (cytosol)
   Genes: WP_010534313.1

67. Ribonucleoside triphosphate reductase  UTP, EC 1.17.4.2
   Reduced thioredoxin + UTP => DUTP + H2O + Oxidized thioredoxin  (cytosol)
   Genes: WP_010532619.1

68. Nicotinate-nucleotide adenylyltransferase, EC 2.7.7.18
   ATP + H+ + Nicotinate D-ribonucleotide <=> Deamino-NAD+ + Diphosphate  (cytosol)
   Genes: WP_010534832.1

69. 5'-nucleotidase (UMP), EC 3.1.3.5
   H2O + UMP => Phosphate + Uridine  (periplasm)
   Genes: WP_010532846.1

70. Nucleoside-triphosphatase (GTP), EC 3.6.5.6
   GTP + H2O => GDP + H+ + Phosphate  (cytosol)
   Genes: WP_083837774.1

71. Nucleoside triphosphate pyrophosphorylase (gtp), EC 3.6.1.8
   GTP + H2O => GMP + H+ + Diphosphate  (cytosol)
   Genes: WP_010534313.1

72. Nucleoside triphosphate pyrophosphorylase (atp), EC 3.6.1.8
   ATP + H2O => AMP + H+ + Diphosphate  (cytosol)
   Genes: WP_010534313.1

73. Nucleoside triphosphate tripolyhydrolase
   GTP + H2O => Guanosine + Inorganic triphosphate  (cytosol)
   Genes: WP_010534722.1

74. Ribonucleoside-diphosphate reductase (ADP), EC 1.17.4.1
   ADP + Reduced thioredoxin => DADP + H2O + Oxidized thioredoxin  (cytosol)
   Genes: WP_010534370.1

75. Deoxyadenylate kinase, EC 2.7.4.3
   ATP + DAMP <=> ADP + DADP  (cytosol)
   Genes: WP_010532509.1 or WP_010533199.1

76. Nucleoside-diphosphate kinase (ATP:dADP), EC 2.7.4.6
   ATP + DADP <=> ADP + DATP  (cytosol)
   Genes: WP_010533953.1

77. Nucleoside triphosphate pyrophosphorylase (datp), EC 3.6.1.19
   DATP + H2O => DAMP + H+ + Diphosphate  (cytosol)
   Genes: WP_010532966.1 or WP_010534313.1 or WP_010534502.1

78. Ribonucleoside-diphosphate reductase (GDP), EC 1.17.4.1
   GDP + Reduced thioredoxin => DGDP + H2O + Oxidized thioredoxin  (cytosol)
   Genes: WP_010534370.1 or (WP_010532616.1 and WP_029362603.1)

79. Deoxyguanylate kinase (dGMP:ATP), EC 2.7.4.8
   ATP + DGMP <=> ADP + DGDP  (cytosol)
   Genes: WP_010534448.1

80. Nucleoside-diphosphate kinase (ATP:dGDP), EC 2.7.4.6
   ATP + DGDP <=> ADP + DGTP  (cytosol)
   Genes: WP_010533953.1

81. Nucleoside triphosphate pyrophosphorylase (dgtp), EC 3.6.1.19
   DGTP + H2O => DGMP + H+ + Diphosphate  (cytosol)
   Genes: WP_010534313.1

82. Nucleoside triphosphate tripolyhydrolase, EC 3.1.5.1
   DGTP + H2O => Deoxyguanosine + Inorganic triphosphate  (cytosol)
   Genes: WP_010534722.1

83. Ribonucleoside-diphosphate reductase (UDP), EC 1.17.4.1
   Reduced thioredoxin + UDP => DUDP + H2O + Oxidized thioredoxin  (cytosol)
   Genes: WP_010534370.1

84. Ribonucleoside triphosphate reductase  ATP, EC 1.17.4.2
   ATP + Reduced thioredoxin => DATP + H2O + Oxidized thioredoxin  (cytosol)
   Genes: WP_010532619.1

85. Ribonucleoside triphosphate reductase  GTP, EC 1.17.4.2
   GTP + Reduced thioredoxin => DGTP + H2O + Oxidized thioredoxin  (cytosol)
   Genes: WP_010532619.1

Genes: WP_010532550.1, WP_010532877.1, WP_010532509.1, WP_010532805.1, WP_083837787.1, WP_010534365.1, WP_010534262.1, WP_010533461.1, WP_010535144.1, WP_010533600.1, WP_010534261.1, WP_010534501.1, WP_010533199.1, WP_010532660.1, WP_010534448.1, WP_010532726.1, WP_010534765.1, WP_033195279.1, WP_010534313.1, WP_010534417.1, WP_010534366.1, WP_010534252.1, WP_010535230.1, WP_010533953.1, WP_010534832.1, WP_010534595.1, WP_010532846.1, WP_083837774.1, WP_033195172.1, WP_010532966.1, WP_010533526.1, WP_010534502.1, WP_010534722.1, WP_010533823.1, WP_010534219.1, WP_010535139.1, WP_010534370.1, WP_010532616.1, WP_029362603.1, WP_010532619.1, WP_010535143.1, WP_010532935.1, WP_010533980.1, WP_010533458.1, WP_010534440.1